Organism: Manihot esculenta
Source: MapMan bin assignment (MapMan store resource 540)

Genes assigned to this bin (14):
- LOC110602452 (probable indole-3-pyruvate monooxygenase YUCCA3)
- LOC110603417 (indole-3-pyruvate monooxygenase YUCCA2)
- LOC110603477 (indole-3-pyruvate monooxygenase YUCCA6)
- LOC110604143 (probable indole-3-pyruvate monooxygenase YUCCA4)
- LOC110604954 (probable indole-3-pyruvate monooxygenase YUCCA11)
- LOC110606177 (probable indole-3-pyruvate monooxygenase YUCCA11)
- LOC110608837 (probable indole-3-pyruvate monooxygenase YUCCA11)
- LOC110612253 (indole-3-pyruvate monooxygenase YUCCA2)
- LOC110620746 (probable indole-3-pyruvate monooxygenase YUCCA10)
- LOC110628745 (probable indole-3-pyruvate monooxygenase YUCCA5)
- LOC110629615 (probable indole-3-pyruvate monooxygenase YUCCA8)
- manes.07g022200
- manes.s024700
- manes.s080600

MapMan bin: Phytohormone action > auxin > biosynthesis > indole-3-pyruvic acid (IPyA) pathway > flavin-dependent monooxygenase (YUCCA)
Identifier: 11.2.1.1.2
Parent bin: Phytohormone action > auxin > biosynthesis > indole-3-pyruvic acid (IPyA) pathway
